Vesicle trafficking > ER export trafficking > Coat protein II (COPII) coatomer machinery > coat protein complex
Vaccinium macrocarpon, MapMan bin assignment (PLAZA 5.0)

Identifier: 22.1.1.1
Parent bin: Vesicle trafficking > ER export trafficking > Coat protein II (COPII) coatomer machinery
Child terms with annotated genes: Vesicle trafficking > ER export trafficking > Coat protein II (COPII) coatomer machinery > coat protein complex > scaffolding component Sec13 (2); Vesicle trafficking > ER export trafficking > Coat protein II (COPII) coatomer machinery > coat protein complex > scaffolding component Sec31 (4); Vesicle trafficking > ER export trafficking > Coat protein II (COPII) coatomer machinery > coat protein complex > Sec23/24 cargo adaptor subcomplex (6)

Vesicle trafficking > ER export trafficking > Coat protein II (COPII) coatomer machinery > coat protein complex > scaffolding component Sec13 (2):
vmacro18862, vmacro18864

Vesicle trafficking > ER export trafficking > Coat protein II (COPII) coatomer machinery > coat protein complex > scaffolding component Sec31 (4):
vmacro21140, vmacro10496, vmacro21141, vmacro13704

Vesicle trafficking > ER export trafficking > Coat protein II (COPII) coatomer machinery > coat protein complex > Sec23/24 cargo adaptor subcomplex (6):
vmacro02615, vmacro08404, vmacro13576, vmacro14886, vmacro15593, vmacro16406
